One subsystem of Path2Models BMID000000140873, a genome-scale metabolic model of Hamiltonella defensa subsp. Acyrthosiphon pisum (strain 5AT): 4 reactions and 3 genes.
The model assigns no subsystems; reactions are grouped by the KEGG pathway of their KEGG reaction, so a group may be only a fragment of its pathway. Arrows are two-way because the pipeline did not curate directions.

reaction | equation | compartment | EC | gene rule | PMID
dTDPglucose 4,6-hydro-lyase | H2O + dTDP-4-dehydro-6-deoxy-alpha-D-glucose <-> dTDP-alpha-D-glucose | intracellular | 4.2.1.46 | MetaCyc_GJAB_189_MONOMER | -
dTTP:alpha-D-glucose-1-phosphate thymidylyltransferase | H(+) + diphosphate(3-) + dTDP-alpha-D-glucose <-> H(+) + dTTP(3-) + alpha-D-glucose 1-phosphate(2-) | intracellular | 2.7.7.24, 2.7.7.33 | - | -
1D-myo-inositol-3-phosphate lyase (isomerizing) | beta-D-glucose 6-phosphate(2-) <-> 1D-myo-inositol 3-phosphate(2-) | intracellular | 5.5.1.4 | - | -
1D-myo-Inositol 3-phosphate phosphohydrolase | H2O + 1D-myo-inositol 3-phosphate(2-) <-> myo-inositol + phosphate | intracellular | 3.1.3.25 | HDEF_RS07805 [HDEF_1744] or MetaCyc_GJAB_1760_MONOMER | -

Genes: HDEF_RS07805, MetaCyc_GJAB_1760_MONOMER, MetaCyc_GJAB_189_MONOMER

Subsystem: Streptomycin biosynthesis